Complex: Predicted complex BCL7A-BCL7C-CAP1-CAP2 and others
Organism: Homo sapiens
Complex Portal accession: CPX-20761

Components:
POTEJ (POTE ankyrin domain family member J, UniProt P0CG39)
UBC (Polyubiquitin-C, UniProt P0CG48)
CAP2 (Adenylyl cyclase-associated protein 2, UniProt P40123)
CAP1 (Adenylyl cyclase-associated protein 1, UniProt Q01518)
SPIRE1 (Protein spire homolog 1, UniProt Q08AE8)
BCL7A (B-cell CLL/lymphoma 7 protein family member A, UniProt Q4VC05)
BCL7C (B-cell CLL/lymphoma 7 protein family member C, UniProt Q8WUZ0)
SPIRE2 (Protein spire homolog 2, UniProt Q8WWL2)
MRTFA (Myocardin-related transcription factor A, UniProt Q969V6)

hu.MAP: huMAP3_15248.1
Evidence: machine learning method evidence used in automatic assertion (ECO:0008004)